AGORA2 Facklamia languida CCUG 37842: Fatty acid synthesis
Organism: Facklamia languida CCUG 37842
64 reactions and 1 gene.

- 3-Oxodecanoyl-[acyl-carrier protein] + H+ + NADPH <=> (R)-3-Hydroxydecanoyl-[acyl-carrier protein] + NADP+ in the cytosol. 3-oxoacyl-[acyl-carrier-protein] reductase (n-C10:0) (EC 1.1.1.100), encoded by HMPREF9708_RS04535.
- 10-methyl-3-oxo-undecanoyl-ACP + H+ + NADPH <=> 10-methyl-3-hydroxy-undecanoyl-ACP + NADP+ in the cytosol. 10-methyl-3-oxo-undecanoyl-ACPNADP+ oxidoreductase (EC 1.1.1.100), encoded by HMPREF9708_RS04535.
- 3-Oxododecanoyl-[acyl-carrier protein] + H+ + NADPH <=> (R)-3-Hydroxydodecanoyl-[acyl-carrier protein] + NADP+ in the cytosol. 3-oxoacyl-[acyl-carrier-protein] reductase (n-C12:0) (EC 1.1.1.100), encoded by HMPREF9708_RS04535.
- 12-methyl-3-oxo-tridecanoyl-ACP + H+ + NADPH <=> 12-methyl-3-hydroxy-tridecanoyl-ACP + NADP+ in the cytosol. 12-methyl-3-oxo-tridecanoyl-ACPNADP+ oxidoreductase (EC 1.1.1.100), encoded by HMPREF9708_RS04535.
- 3-Oxotetradecanoyl-[acyl-carrier protein] + H+ + NADPH <=> (R)-3-Hydroxytetradecanoyl-[acyl-carrier protein] + NADP+ in the cytosol. 3-oxoacyl-[acyl-carrier-protein] reductase (n-C14:0) (EC 1.1.1.100), encoded by HMPREF9708_RS04535.
- 14-methyl-3-oxo-pentadecanoyl-ACP + H+ + NADPH <=> 14-methyl-3-hydroxy-pentadecanoyl-ACP + NADP+ in the cytosol. 14-methyl-3-oxo-pentadecanoyl-ACPNADP+ oxidoreductase (EC 1.1.1.100), encoded by HMPREF9708_RS04535.
- 3-Oxohexadecanoyl-[acyl-carrier protein] + H+ + NADPH <=> R-3-hydroxypalmitoyl-[acyl-carrier protein] + NADP+ in the cytosol. 3-oxoacyl-[acyl-carrier-protein] reductase (n-C16:0) (EC 1.1.1.100), encoded by HMPREF9708_RS04535.
- 3-Oxooctadecanoyl-[acyl-carrier protein] + H+ + NADPH <=> (R)-3-Hydroxyoctadecanoyl-[acyl-carrier protein] + NADP+ in the cytosol. 3-oxoacyl-[acyl-carrier-protein] reductase (n-C18:0) (EC 1.1.1.100), encoded by HMPREF9708_RS04535.
- 4-methyl-3-oxo-pentanoyl-ACP + H+ + NADPH <=> 4-methyl-3-hydroxy-pentanoyl-ACP + NADP+ in the cytosol. 4-methyl-3-oxo-pentanoyl-ACPNADP+ oxidoreductase (EC 1.1.1.100), encoded by HMPREF9708_RS04535.
- 3-Oxohexanoyl-[acyl-carrier protein] + H+ + NADPH <=> (R)-3-Hydroxyhexanoyl-[acyl-carrier protein] + NADP+ in the cytosol. 3-oxoacyl-[acyl-carrier-protein] reductase (n-C6:0) (EC 1.1.1.100), encoded by HMPREF9708_RS04535.
- 6-methyl-3-oxo-heptanoyl-ACP + H+ + NADPH <=> 6-methyl-3-hydroxy-heptanoyl-ACP + NADP+ in the cytosol. 6-methyl-3-oxo-heptanoyl-ACPNADP+ oxidoreductase (EC 1.1.1.100), encoded by HMPREF9708_RS04535.
- 3-Oxooctanoyl-[acyl-carrier protein] + H+ + NADPH <=> (R)-3-Hydroxyoctanoyl-[acyl-carrier protein] + NADP+ in the cytosol. 3-oxoacyl-[acyl-carrier-protein] reductase (n-C8:0) (EC 1.1.1.100), encoded by HMPREF9708_RS04535.
- 8-methyl-3-oxo-nonanoyl-ACP + H+ + NADPH <=> 8-methyl-3-hydroxy-nonanoyl-ACP + NADP+ in the cytosol. 8-methyl-3-oxo-nonanoyl-ACPNADP+ oxidoreductase (EC 1.1.1.100), encoded by HMPREF9708_RS04535.
- 10-methyl-3-hydroxy-dodecanoyl-ACP => 10-methyl-trans-dodec-2-enoyl-ACP + H2O in the cytosol. 10-methyl-3-hydroxy-dodecanoyl-ACP hydro-lyase (EC 4.2.1.59), no gene assigned.
- 10-methyl-trans-dodec-2-enoyl-ACP + H+ + NADPH => 10-methyl-dodecanoyl-ACP + NADP+ in the cytosol. 10mtddec2eACP[c][e]:nad[c]P+ oxidoreductase (A-specific) (EC 1.3.1.10), no gene assigned.
- 10-methyl-dodecanoyl-ACP + H+ + Malonyl-[acyl-carrier protein] => 12-methyl-3-oxo-tetra-decanoyl-ACP + acyl carrier protein + CO2 in the cytosol. 10-methyl-dodecanoyl-ACPmalonyl-[acyl-carrier-protein] C-acyltransferase (decarboxylating) (EC 2.3.1.41), no gene assigned.
- 12-methyl-3-oxo-tetra-decanoyl-ACP + H+ + NADPH <=> 12-methyl-3-hydroxy-tetra-decanoyl-ACP + NADP+ in the cytosol. 12-methyl-3-oxo-tetra-decanoyl-ACPNADP+ oxidoreductase (EC 1.1.1.100), encoded by HMPREF9708_RS04535.
- 12-methyl-3-hydroxy-tetra-decanoyl-ACP => 12-methyl-trans-tetra-dec-2-enoyl-ACP + H2O in the cytosol. 12-methyl-3-hydroxy-tetra-decanoyl-ACP hydro-lyase (EC 4.2.1.59), no gene assigned.
- 12-methyl-trans-tetra-dec-2-enoyl-ACP + H+ + NADH => 12-methyl-tetra-decanoyl-ACP + NAD+ in the cytosol. 12-methyl-trans-tetra-dec-2-enoyl-ACPNAD+ oxidoreductase (A-specific) (EC 1.3.1.9), no gene assigned.
- 12-methyl-tetra-decanoyl-ACP + H+ + Malonyl-[acyl-carrier protein] => 14-methyl-3-oxo-hexa-decanoyl-ACP + acyl carrier protein + CO2 in the cytosol. 12-methyl-tetra-decanoyl-ACPmalonyl-[acyl-carrier-protein] C-acyltransferase (decarboxylating) (EC 2.3.1.41), no gene assigned.
- 14-methyl-3-oxo-hexa-decanoyl-ACP + H+ + NADPH <=> 14-methyl-3-hydroxy-hexa-decanoyl-ACP + NADP+ in the cytosol. 14-methyl-3-oxo-hexa-decanoyl-ACPNADP+ oxidoreductase (EC 1.1.1.100), encoded by HMPREF9708_RS04535.
- 14-methyl-3-hydroxy-hexa-decanoyl-ACP => 14-methyl-trans-hexa-dec-2-enoyl-ACP + H2O in the cytosol. 14-methyl-3-hydroxy-hexa-decanoyl-ACP hydro-lyase (EC 4.2.1.59), no gene assigned.
- 14-methyl-trans-hexa-dec-2-enoyl-ACP + H+ + NADPH => 14-methyl-hexa-decanoyl-ACP + NADP+ in the cytosol. 14mtpalm2eACP[c][e]:nad[c]P+ oxidoreductase (A-specific) (EC 1.3.1.10), no gene assigned.
- acyl carrier protein + ATP + octadecanoate (n-C18:0) => AMP + Octadecanoyl-ACP (n-C18:0ACP) + Diphosphate in the cytosol. acyl-[acyl-carrier-protein] synthetase  (n-C18:0) (EC 6.2.1.20), no gene assigned.
- 7 acyl carrier protein + 7 CO2 + 8 H2O + 16 NADP+ + Octadecanoyl-ACP (n-C18:0ACP) => Acetoacetyl-ACP + 23 H+ + 7 Malonyl-[acyl-carrier protein] + 16 NADPH in the cytosol. Fatty acid biosynthesis (n-C18:0), reversed, no gene assigned.
- Acetoacetyl-ACP + H+ + NADPH <=> (3R)-3-Hydroxyacyl-[acyl-carrier protein] + NADP+ in the cytosol. 3-oxoacyl-[acyl-carrier-protein] reductase (n-C4:0) (EC 1.1.1.100), encoded by HMPREF9708_RS04535.
- 11-methyl-dodecanoyl-ACP + H+ + Malonyl-[acyl-carrier protein] => 13-methyl-3-oxo-tetra-decanoyl-ACP + acyl carrier protein + CO2 in the cytosol. 11-methyl-dodecanoyl-ACPmalonyl-[acyl-carrier-protein] C-acyltransferase (decarboxylating) (EC 2.3.1.41), no gene assigned.
- 13-methyl-3-oxo-tetra-decanoyl-ACP + H+ + NADPH <=> 13-methyl-3-hydroxy-tetra-decanoyl-ACP + NADP+ in the cytosol. 13-methyl-3-oxo-tetra-decanoyl-ACPNADP+ oxidoreductase (EC 1.1.1.100), encoded by HMPREF9708_RS04535.
- 13-methyl-3-hydroxy-tetra-decanoyl-ACP => 13-methyl-trans-tetra-dec-2-enoyl-ACP + H2O in the cytosol. 13-methyl-3-hydroxy-tetra-decanoyl-ACP hydro-lyase (EC 4.2.1.59), no gene assigned.
- 13-methyl-trans-tetra-dec-2-enoyl-ACP + H+ + NADPH => 13-methyl-tetra-decanoyl-ACP + NADP+ in the cytosol. 13mtmrs2eACP[c][e]:nad[c]P+ oxidoreductase (A-specific) (EC 1.3.1.10), no gene assigned.
- 13-methyl-tetra-decanoyl-ACP + H+ + Malonyl-[acyl-carrier protein] => 15-methyl-3-oxo-hexa-decanoyl-ACP + acyl carrier protein + CO2 in the cytosol. 13-methyl-tetra-decanoyl-ACPmalonyl-[acyl-carrier-protein] C-acyltransferase (decarboxylating) (EC 2.3.1.41), no gene assigned.
- 15-methyl-3-oxo-hexa-decanoyl-ACP + H+ + NADPH <=> 15-methyl-3-hydroxy-hexa-decanoyl-ACP + NADP+ in the cytosol. 15-methyl-3-oxo-hexa-decanoyl-ACPNADP+ oxidoreductase (EC 1.1.1.100), encoded by HMPREF9708_RS04535.
- 15-methyl-3-hydroxy-hexa-decanoyl-ACP => 15-methyl-trans-hexa-dec-2-enoyl-ACP + H2O in the cytosol. 15-methyl-3-hydroxy-hexa-decanoyl-ACP hydro-lyase (EC 4.2.1.59), no gene assigned.
- 15-methyl-trans-hexa-dec-2-enoyl-ACP + H+ + NADPH => 15-methyl-hexa-decanoyl-ACP + NADP+ in the cytosol. 15mtpalm2eACP[c][e]:nad[c]P+ oxidoreductase (A-specific) (EC 1.3.1.10), no gene assigned.
- 3-methylbutanoyl-ACP,isovaleryl-ACP + H+ + Malonyl-[acyl-carrier protein] => 5-methyl-3-oxo-hexanoyl-ACP + acyl carrier protein + CO2 in the cytosol. 3-methylbutanoyl-ACPmalonyl-[acyl-carrier-protein] C-acyltransferase (decarboxylating) (EC 2.3.1.41), no gene assigned.
- 5-methyl-3-oxo-hexanoyl-ACP + H+ + NADPH <=> 5-methyl-3-hydroxy-hexanoyl-ACP + NADP+ in the cytosol. 5-methyl-3-oxo-hexanoyl-ACPNADP+ oxidoreductase (EC 1.1.1.100), encoded by HMPREF9708_RS04535.
- 5-methyl-3-hydroxy-hexanoyl-ACP => 5-methyl-trans-hex-2-enoyl-ACP + H2O in the cytosol. 5-methyl-3-hydroxy-hexanoyl-ACP hydro-lyase (EC 4.2.1.59), no gene assigned.
- 5-methyl-trans-hex-2-enoyl-ACP + H+ + NADPH => 5-methyl-hexanoyl-ACP + NADP+ in the cytosol. 5mthex2eACP[c][e]:nad[c]P+ oxidoreductase (A-specific) (EC 1.3.1.10), no gene assigned.
- 5-methyl-hexanoyl-ACP + H+ + Malonyl-[acyl-carrier protein] => 7-methyl-3-oxo-octanoyl-ACP + acyl carrier protein + CO2 in the cytosol. 5-methyl-hexanoyl-ACPmalonyl-[acyl-carrier-protein] C-acyltransferase (decarboxylating) (EC 2.3.1.41), no gene assigned.
- 7-methyl-3-oxo-octanoyl-ACP + H+ + NADPH <=> 7-methyl-3-hydroxy-octanoyl-ACP + NADP+ in the cytosol. 7-methyl-3-oxo-octanoyl-ACPNADP+ oxidoreductase (EC 1.1.1.100), encoded by HMPREF9708_RS04535.
- 7-methyl-3-hydroxy-octanoyl-ACP => 7-methyl-trans-oct-2-enoyl-ACP + H2O in the cytosol. 7-methyl-3-hydroxy-octanoyl-ACP hydro-lyase (EC 4.2.1.59), no gene assigned.
- 7-methyl-trans-oct-2-enoyl-ACP + H+ + NADPH => 7-methyl-octanoyl-ACP + NADP+ in the cytosol. 7mtoct2eACP[c][e]:nad[c]P+ oxidoreductase (A-specific) (EC 1.3.1.10), no gene assigned.
- 7-methyl-octanoyl-ACP + H+ + Malonyl-[acyl-carrier protein] => 9-methyl-3-oxo-decanoyl-ACP + acyl carrier protein + CO2 in the cytosol. 7-methyl-octanoyl-ACPmalonyl-[acyl-carrier-protein] C-acyltransferase (decarboxylating) (EC 2.3.1.41), no gene assigned.
- 9-methyl-3-oxo-decanoyl-ACP + H+ + NADPH <=> 9-methyl-3-hydroxy-decanoyl-ACP + NADP+ in the cytosol. 9-methyl-3-oxo-decanoyl-ACPNADP+ oxidoreductase (EC 1.1.1.100), encoded by HMPREF9708_RS04535.
- 9-methyl-3-hydroxy-decanoyl-ACP => 9-methyl-trans-dec-2-enoyl-ACP + H2O in the cytosol. 9-methyl-3-hydroxy-decanoyl-ACP hydro-lyase (EC 4.2.1.59), no gene assigned.
- 9-methyl-trans-dec-2-enoyl-ACP + H+ + NADH => 9-methyl-decanoyl-ACP + NAD+ in the cytosol. 9-methyl-trans-dec-2-enoyl-ACPNAD+ oxidoreductase (A-specific) (EC 1.3.1.9), no gene assigned.
- 9-methyl-decanoyl-ACP + H+ + Malonyl-[acyl-carrier protein] => 11-methyl-3-oxo-dodecanoyl-ACP + acyl carrier protein + CO2 in the cytosol. 9-methyl-decanoyl-ACPmalonyl-[acyl-carrier-protein] C-acyltransferase (decarboxylating) (EC 2.3.1.41), no gene assigned.
- 11-methyl-3-oxo-dodecanoyl-ACP + H+ + NADPH <=> 11-methyl-3-hydroxy-dodecanoyl-ACP + NADP+ in the cytosol. 11-methyl-3-oxo-dodecanoyl-ACPNADP+ oxidoreductase (EC 1.1.1.100), encoded by HMPREF9708_RS04535.
- 11-methyl-3-hydroxy-dodecanoyl-ACP => 11-methyl-trans-dodec-2-enoyl-ACP + H2O in the cytosol. 11-methyl-3-hydroxy-dodecanoyl-ACP hydro-lyase (EC 4.2.1.59), no gene assigned.
- 11-methyl-trans-dodec-2-enoyl-ACP + H+ + NADH => 11-methyl-dodecanoyl-ACP + NAD+ in the cytosol. 11-methyl-trans-dodec-2-enoyl-ACPNAD+ oxidoreductase (A-specific) (EC 1.3.1.9), no gene assigned.
- 2-methylbutanoyl-ACP,2-methylbutyryl-ACP + H+ + Malonyl-[acyl-carrier protein] => 4-methyl-3-oxo-hexanoyl-ACP + acyl carrier protein + CO2 in the cytosol. 4-methyl-3-oxo-hexanoyl-ACPmalonyl-[acyl-carrier-protein] C-acyltransferase (decarboxylating) (EC 2.3.1.41), no gene assigned.
- 4-methyl-3-oxo-hexanoyl-ACP + H+ + NADPH <=> 4-methyl-3-hydroxy-hexanoyl-ACP + NADP+ in the cytosol. 4-methyl-3-oxo-hexanoyl-ACPNADP+ oxidoreductase (EC 1.1.1.100), encoded by HMPREF9708_RS04535.
- 4-methyl-3-hydroxy-hexanoyl-ACP => 4-methyl-trans-hex-2-enoyl-ACP + H2O in the cytosol. 4-methyl-3-hydroxy-hexanoyl-ACP hydro-lyase (EC 4.2.1.59), no gene assigned.
- 4-methyl-trans-hex-2-enoyl-ACP + H+ + NADPH => 4-methyl-hexanoyl-ACP + NADP+ in the cytosol. 4mthex2eACP[c][e]:nad[c]P+ oxidoreductase (A-specific) (EC 1.3.1.10), no gene assigned.
- 4-methyl-hexanoyl-ACP + H+ + Malonyl-[acyl-carrier protein] => 6-methyl-3-oxo-octanoyl-ACP + acyl carrier protein + CO2 in the cytosol. 4-methyl-hexanoyl-ACPmalonyl-[acyl-carrier-protein] C-acyltransferase (decarboxylating) (EC 2.3.1.41), no gene assigned.
- 6-methyl-3-oxo-octanoyl-ACP + H+ + NADPH <=> 6-methyl-3-hydroxy-octanoyl-ACP + NADP+ in the cytosol. 6-methyl-3-oxo-octanoyl-ACPNADP+ oxidoreductase (EC 1.1.1.100), encoded by HMPREF9708_RS04535.
- 6-methyl-3-hydroxy-octanoyl-ACP => 6-methyl-trans-oct-2-enoyl-ACP + H2O in the cytosol. 6-methyl-3-hydroxy-octanoyl-ACP hydro-lyase (EC 4.2.1.59), no gene assigned.
- 6-methyl-trans-oct-2-enoyl-ACP + H+ + NADH => 6-methyl-octanoyl-ACP + NAD+ in the cytosol. 6-methyl-trans-oct-2-enoyl-ACPNAD+ oxidoreductase (A-specific) (EC 1.3.1.9), no gene assigned.
- 6-methyl-octanoyl-ACP + H+ + Malonyl-[acyl-carrier protein] => 8-methyl-3-oxo-decanoyl-ACP + acyl carrier protein + CO2 in the cytosol. 6-methyl-octanoyl-ACPmalonyl-[acyl-carrier-protein] C-acyltransferase (decarboxylating) (EC 2.3.1.41), no gene assigned.
- 8-methyl-3-oxo-decanoyl-ACP + H+ + NADPH <=> 8-methyl-3-hydroxy-decanoyl-ACP + NADP+ in the cytosol. 8-methyl-3-oxo-decanoyl-ACPNADP+ oxidoreductase (EC 1.1.1.100), encoded by HMPREF9708_RS04535.
- 8-methyl-3-hydroxy-decanoyl-ACP => 8-methyl-trans-dec-2-enoyl-ACP + H2O in the cytosol. 8-methyl-3-hydroxy-decanoyl-ACP hydro-lyase (EC 4.2.1.59), no gene assigned.
- 8-methyl-trans-dec-2-enoyl-ACP + H+ + NADH => 8-methyl-decanoyl-ACP + NAD+ in the cytosol. 8-methyl-trans-dec-2-enoyl-ACPNAD+ oxidoreductase (A-specific) (EC 1.3.1.9), no gene assigned.
- 8-methyl-decanoyl-ACP + H+ + Malonyl-[acyl-carrier protein] => 10-methyl-3-oxo-dodecanoyl-ACP + acyl carrier protein + CO2 in the cytosol. 8-methyl-decanoyl-ACPmalonyl-[acyl-carrier-protein] C-acyltransferase (decarboxylating) (EC 2.3.1.41), no gene assigned.
- 10-methyl-3-oxo-dodecanoyl-ACP + H+ + NADPH <=> 10-methyl-3-hydroxy-dodecanoyl-ACP + NADP+ in the cytosol. 10-methyl-3-oxo-dodecanoyl-ACPNADP+ oxidoreductase (EC 1.1.1.100), encoded by HMPREF9708_RS04535.